Organism: Ostreococcus lucimarinus
Source: MapMan bin assignment (Mercator4 X4, Ensembl Plants 39)

Subgroup 1 (1):
- OSTLU_31720 (hypothetical protein)

MapMan bin: Protein modification > lipidation > N-terminal myristoylation
Identifier: 18.7.1
Parent bin: Protein modification > lipidation
Child terms with annotated genes: Protein modification > lipidation > N-terminal myristoylation > N-myristoyltransferase (1)
